A KEGG organism pathway
Organism: Halapricum desulfuricans (Prokaryotes > Archaea > Methanobacteriota > Halapricum)
The steps and any description are KEGG's general ones. This genome's genes are matched to them by orthology.

[Reactions]
  Acarbose => Acarbose 7IV-phosphate. ATP + Acarbose <=> ADP + Acarbose 7IV-phosphate (R11184, EC 2.7.1.187). Catalysed by acarbose 7IV-phosphotransferase: rbsK4 (HSR122_2987).
  D-Glucose 1-phosphate => dTDP-glucose. dTTP + D-Glucose 1-phosphate <=> Diphosphate + dTDP-glucose (R02328, EC 2.7.7.24). Catalysed by glucose-1-phosphate thymidylyltransferase: gcd1-2 (HSR122_1273), gcd1-3 (HSR122_2455); UDP-N-acetylglucosamine diphosphorylase / glucose-1-phosphate thymidylyltransferase / UDP-N-acetylgalactosamine diphosphorylase / glucosamine-1-phosphate N-acetyltransferase / galactosamine-1-phosphate N-acetyltransferase: gcd1 (HSR122_0731).

[Compounds on the reference map, across all species]
D-Glucose 1-phosphate; dTDP-glucose; dTDP-4-amino-4,6-dideoxy-D-glucose; Acarbose; dTDP-4-oxo-6-deoxy-D-glucose; Validamycin A; 2-epi-5-epi-Valiolone; 2-epi-5-epi-Valiolone 7-phosphate; 5-epi-Valiolone 7-phosphate; 5-epi-Valiolone; 2-Keto-5-epi-valiolone; Valienone; Valienone 7-phosphate; Salbostatin; Cetoniacytone A; Validoxylamine A; alpha-D-Sedoheptulopyranose 7-phosphate; Acarbose 7IV-phosphate; 5-epi-Valiolol 7-phosphate; 1-epi-Valienol 7-phosphate; 1,7-Diphospho-1-epi-valienol; NDP-1-epi-valienol 7-phosphate; dTDP-acarviose-7-phosphate; 1-epi-Valienol 1-phosphate; NDP-1-epi-valienol; Salbostatin 6'-phosphate; Validamine 7-phosphate; Validone 7-phosphate; Validoxylamine A 7'-phosphate; 2-Amino-5-epi-valiolone; 2-Aminovalienone; Cetoniacytone B; Validamycin B; Valienol 1-phosphate; GDP-valienol; Valienol 7-phosphate

This pathway is Acarbose and validamycin biosynthesis - Halapricum desulfuricans.
KEGG pathway hds00525
Class: Metabolism > Biosynthesis of other secondary metabolites

[Related pathways]
  Pentose phosphate pathway; Amino sugar and nucleotide sugar metabolism
